Propanoate degradation in Pigmentiphaga humi

Class: Organic acid metabolism. Proteins placed by automatic annotation (unreviewed entries).

Member: aconitate hydratase (EC 4.2.1.3); 2-methylcitrate dehydratase (EC 4.2.1.79). Genes: prpD_4 (PIGHUM_03323, A0A3P4B5B8)
  citrate = D-threo-isocitrate [RHEA:10336]
  (2S,3S)-2-methylcitrate = 2-methyl-cis-aconitate + H2O [RHEA:17725]
Member: aconitate hydratase (EC 4.2.1.3); 2-methylisocitrate dehydratase (EC 4.2.1.99). Genes: acnB (PIGHUM_03078, A0A3P4B5Q9)
  citrate = D-threo-isocitrate [RHEA:10336]
  (2S,3R)-3-hydroxybutane-1,2,3-tricarboxylate = 2-methyl-cis-aconitate + H2O [RHEA:17941]
Member: methylisocitrate lyase (EC 4.1.3.30). Genes: prpB (PIGHUM_03325, A0A3P4B4L5)
  (2S,3R)-3-hydroxybutane-1,2,3-tricarboxylate = pyruvate + succinate [RHEA:16809]
Member: 2-methylcitrate dehydratase (EC 4.2.1.79). Genes: prpD_2 (PIGHUM_01149, A0A3P4AYE9)
  (2S,3S)-2-methylcitrate = 2-methyl-cis-aconitate + H2O [RHEA:17725]
